Protoporphyrin-IX biosynthesis in Temnothorax longispinosus

Class: Porphyrin-containing compound metabolism. Proteins placed by automatic annotation (unreviewed entries).

Sub-pathway: coproporphyrinogen-III from 5-aminolevulinate
Step 1 of 4: porphobilinogen synthase (EC 4.2.1.24). Genes: DBV15_11371 (A0A4S2KZ54)
  2 5-aminolevulinate = porphobilinogen + 2 H2O + H(+) [RHEA:24064]
Step 3 of 4: uroporphyrinogen-III synthase (EC 4.2.1.75). Genes: DBV15_10385 (A0A4S2KH28)
  hydroxymethylbilane = uroporphyrinogen III + H2O [RHEA:18965]
Step 4 of 4: uroporphyrinogen decarboxylase (EC 4.1.1.37). Genes: DBV15_04575 (A0A4V3SA87)
  uroporphyrinogen III + 4 H(+) = coproporphyrinogen III + 4 CO2 [RHEA:19865]

Sub-pathway: protoporphyrin-IX from protoporphyrinogen-IX
Step 1 of 1: protoporphyrinogen oxidase (EC 1.3.3.4). Genes: DBV15_05075 (A0A4S2KYD3)
  protoporphyrinogen IX + 3 O2 = protoporphyrin IX + 3 H2O2 [RHEA:25576]

Not placed at a step:
Other members. Genes: DBV15_00687 (A0A4S2KSI2), DBV15_04731 (A0A4S2L6H2)
